# RNA biosynthesis > RNA polymerase II-dependent transcription > transcription co-activation > MEDIATOR complex > regulatory kinase module > component MED13

Organism: Setaria viridis
Source: MapMan bin assignment (PLAZA 5.0)

Genes assigned to this bin (1):
- LOC117854065 (mediator of RNA polymerase II transcription subunit 13)

Identifier: 15.3.4.4.4.2
Parent bin: RNA biosynthesis > RNA polymerase II-dependent transcription > transcription co-activation > MEDIATOR complex > regulatory kinase module
